# RNA processing > pre-mRNA splicing > spliceosome-associated non-snRNP factor activities > SMU splicing factor complex > component SMU2

Organism: Fragaria vesca
Source: MapMan bin assignment (PLAZA 5.0)

Genes assigned to this bin (1):
- FvH4_1g09440

Identifier: 16.2.6.10.2
Parent bin: RNA processing > pre-mRNA splicing > spliceosome-associated non-snRNP factor activities > SMU splicing factor complex
